EMBL GEMs Bacillus mannanilyticus JCM 10596: Murein Biosynthesis
Organism: Bacillus mannanilyticus JCM 10596
12 reactions and 10 genes.
The model file names no subsystems; reactions are grouped by the subsystem or pathway that their identifiers have in BiGG, VMH, KEGG or MetaCyc, so a group may be only a fragment of its pathway.

1. N-Acetylneuraminate pyruvate-lyase, EC 2.5.1.56
   N-Acetyl-D-mannosamine + H2O + Phosphoenolpyruvate => N-Acetylneuraminate + Phosphate  (cytosol)
   Genes: WP_025028336.1

2. Murein D,D-carboxypeptidase (murein5p3p) (periplasm), EC 3.4.16.4
   H2O + Two linked disacharide pentapeptide and tripeptide murein units (uncrosslinked, middle of chain) => D-Alanine + Two linked disacharide tetrapeptide and tripeptide murein units (uncrosslinked, middle of chain)  (periplasm)
   Genes: WP_025028974.1 or WP_034681540.1

3. Murein polymerizing transglycosylase
   2 Undecaprenyl-diphospho-N-acetylmuramoyl-(N-acetylglucosamine)-L-ala-D-glu-meso-2,6-diaminopimeloyl-D-ala-D-ala [cytosol] => 2 H+ [cytosol] + 2 Undecaprenyl diphosphate [cytosol] + Two linked disacharide pentapeptide murein units (uncrosslinked, middle of chain) [periplasm]
   Genes: WP_025025839.1 or WP_034681545.1 or WP_051541097.1 or WP_081791834.1 or (WP_025027165.1 and WP_081791834.1)

4. Murein crosslinking transpeptidase 1A:(A2pm->D-ala) (periplasm)
   Two linked disacharide pentapeptide murein units (uncrosslinked, middle of chain) => D-Alanine + Two disacharide linked murein units, pentapeptide crosslinked tetrapeptide (A2pm->D-ala) (middle of chain)  (periplasm)
   Genes: WP_025027104.1 or WP_025027105.1 or WP_081791834.1

5. Murein D,D-carboxypeptidase (murein5px4p) (periplasm), EC 3.4.16.4
   H2O + Two disacharide linked murein units, pentapeptide crosslinked tetrapeptide (A2pm->D-ala) (middle of chain) => D-Alanine + Two disacharide linked murein units, tetrapeptide corsslinked tetrapeptide (A2pm->D-ala) (middle of chain)  (periplasm)
   Genes: WP_025028974.1 or WP_034681540.1

6. Murein crosslinking transpeptidase 1B:(A2pm->A2pm) (periplasm)
   Two linked disacharide pentapeptide murein units (uncrosslinked, middle of chain) => D-Alanyl-D-alanine + Two disacharide linked murein units, pentapeptide corsslinked tripeptide (A2pm->A2pm) (middle of chain)  (periplasm)
   Genes: WP_025027104.1 or WP_081791834.1

7. Murein L,D-carboxypeptidase (murein5px3p) (periplasm), EC 3.4.17.13
   H2O + Two disacharide linked murein units, pentapeptide corsslinked tripeptide (A2pm->A2pm) (middle of chain) => D-Alanyl-D-alanine + Two disacharide linked murein units, tripeptide crosslinked tripeptide (A2pm->A2pm) (middle of chain)  (periplasm)

8. Murein D,D-carboxypeptidase (murein5p5p) (periplasm), EC 3.4.16.4
   H2O + Two linked disacharide pentapeptide murein units (uncrosslinked, middle of chain) => D-Alanine + Two linked disacharide pentapeptide and tetrapeptide murein units (uncrosslinked, middle of chain)  (periplasm)
   Genes: WP_025028974.1 or WP_034681540.1

9. Murein D,D-carboxypeptidase (murein5p4p) (periplasm), EC 3.4.16.4
   H2O + Two linked disacharide pentapeptide and tetrapeptide murein units (uncrosslinked, middle of chain) => D-Alanine + Two linked disacharide tetrapeptide murein units (uncrosslinked, middle of chain)  (periplasm)
   Genes: WP_025028974.1 or WP_034681540.1

10. Murein polymerizing transglycosylase 2 (three linked units)
   Undecaprenyl-diphospho-N-acetylmuramoyl-(N-acetylglucosamine)-L-ala-D-glu-meso-2,6-diaminopimeloyl-D-ala-D-ala [cytosol] + Two linked disacharide pentapeptide murein units (uncrosslinked, middle of chain) [periplasm] => H+ [cytosol] + Undecaprenyl diphosphate [cytosol] + Three linked disacharide pentapeptide murein units (uncrosslinked, middle of chain) [periplasm]
   Genes: WP_081791834.1 or (WP_025027165.1 and WP_081791834.1)

11. Murein crosslinking transpeptidase 1A:(A2pm->D-ala) (periplasm)
   Three linked disacharide pentapeptide murein units (uncrosslinked, middle of chain) => 2 D-Alanine + Three disacharide linked murein units (pentapeptide crosslinked tetrapeptide (A2pm->D-ala) tetrapeptide corsslinked tetrapeptide (A2pm->D-ala)) (middle of chain)  (periplasm)
   Genes: WP_025027104.1 or WP_025027105.1 or WP_081791834.1

12. Murein D,D-carboxypeptidase (murein5px4px4p) (periplasm), EC 3.4.16.4
   H2O + Three disacharide linked murein units (pentapeptide crosslinked tetrapeptide (A2pm->D-ala) tetrapeptide corsslinked tetrapeptide (A2pm->D-ala)) (middle of chain) => D-Alanine + Three disacharide linked murein units (tetrapeptide crosslinked tetrapeptide (A2pm->D-ala) & tetrapeptide corsslinked tetrapeptide (A2pm->D-ala)) (middle of chain)  (periplasm)
   Genes: WP_025028974.1 or WP_034681540.1